A KEGG organism pathway
Organism: Priestia sp. MF3 (Prokaryotes > Bacteria > Bacilli > Priestia)
Genes are placed on KEGG's reference pathway by orthology. The organism may not use every step.
Only part of this genome's gene assignments is listed here.

Genes:
trpE (ACN5XJ_21470): anthranilate synthase component I [K01657; EC 4.1.3.27]
secE (ACN5XJ_00600): preprotein translocase subunit SecE [K03073]
secG (ACN5XJ_25135): preprotein translocase subunit SecG [K03075]
secY (ACN5XJ_00775): preprotein translocase subunit SecY [K03076]
ftsY (ACN5XJ_20930): fused signal recognition particle receptor [K03110]
yajC (ACN5XJ_23065): preprotein translocase subunit YajC [K03210]
spo0A (ACN5XJ_22100): two-component system, response regulator, stage 0 sporulation protein A [K07699]

This pathway is Quorum sensing - Priestia sp. MF3.
KEGG pathway prie02024
Class: Cellular Processes > Cellular community - prokaryotes

Quorum sensing (QS) is a regulatory system that allows bacteria to share information about cell density and adjust gene expression accordingly. All QS bacteria produce and release chemical signal molecules called autoinducers (AIs) that increase in concentration as a function of cell density. The most commonly studied AIs belong to one of the following three categories: acylated homoserine lactones, also referred to as AI-1, used by Gram-negative bacteria; peptide signals, used by Gram-positive bacteria; and AI-2, used by both Gram-negative and Gram-positive bacteria. QS can be divided into at least 4 steps: production of AIs by the bacterial cell; release of AIs, either actively or passively, into the surrounding environment; recognition of AIs by specific receptors; and leading to changes in gene regulation once they exceed a threshold concentration. The processes controlled by QS include virulence, competence, conjugation, antibiotic production, motility, sporulation, and biofilm formation.
